Bacterial cellulose biosynthesis in Enterobacter genomosp. O

Class: Glycan metabolism. Proteins placed by automatic annotation (unreviewed entries).

Member: cellulose synthase (UDP-forming) (EC 2.4.1.12). Genes: bcsA (AWI28_16950, A0A0X4EPD5)
  [(1->4)-beta-D-glucosyl](n) + UDP-alpha-D-glucose = [(1->4)-beta-D-glucosyl](n+1) + UDP + H(+) [RHEA:19929]
Member: diguanylate cyclase (EC 2.7.7.65). Genes: AWI28_09290 (A0A0X4EWM6)
  2 GTP = 3',3'-c-di-GMP + 2 diphosphate [RHEA:24898]
Other members. Genes: AWI28_16945 (A0A0X4EP43), AWI28_16935 (A0A0X4EP51)
